Path2Models BMID000000140753: Nicotinate and nicotinamide metabolism
Organism: Aspergillus flavus (strain ATCC 200026 / FGSC A1120 / NRRL 3357 / JCM 12722 / SRRC 167)
15 reactions and 11 genes.
The model assigns no subsystems; reactions are grouped by the KEGG pathway of their KEGG reaction, so a group may be only a fragment of its pathway. Arrows are two-way because the pipeline did not curate directions.

1. Nicotinate-nucleotide:pyrophosphate phosphoribosyltransferase (carboxylating) (MNXR55770_i), EC 2.4.2.19
   2 H(+) + 5-phosphoribosyl diphosphate + quinolinate(2-) <-> diphosphate(3-) + CO(2) + nicotinate beta-D-ribonucleotide  (intracellular)
   Genes: AFLA_103660
   KEGG R03348

2. ATP:beta-D-ribosylnicotinate 5-phosphotransferase (MNXR3821_i), EC 2.7.1.173
   H(+) + nicotinate beta-D-ribonucleotide + ADP <-> beta-D-ribosylnicotinate + ATP  (intracellular)
   Genes: AFLA_026880
   KEGG R03347

3. Nicotinate D-ribonucleoside:orthophosphate ribosyltransferase (MNXR3856_i), EC 2.4.2.1
   H(+) + nicotinate + alpha-D-ribose 1-phosphate(2-) <-> beta-D-ribosylnicotinate + phosphate  (intracellular)
   Genes: AFLA_054680
   KEGG R02295

4. nicotinate D-ribonucleoside ribohydrolase (MNXR61326_i), EC 3.2.2.3
   H(+) + nicotinate + beta-D-ribose <-> beta-D-ribosylnicotinate + H2O  (intracellular)
   Genes: AFLA_050830
   KEGG R10046

5. ATP:nicotinamide-nucleotide adenylyltransferase (MNXR3836_i), EC 2.7.7.1, 2.7.7.18
   H(+) + nicotinate beta-D-ribonucleotide + ATP <-> diphosphate(3-) + deamido-NAD(2-)  (intracellular)
   Genes: AFLA_128650
   KEGG R03005

6. Deamido-NAD+:L-glutamine amido-ligase (AMP-forming) (MNXR33034_i), EC 6.3.1.5, 6.3.5.1
   H2O + ATP + deamido-NAD(2-) + L-glutamine zwitterion <-> H(+) + diphosphate(3-) + AMP + NAD(+) + L-glutamate  (intracellular)
   Genes: AFLA_006120
   KEGG R00257

7. ATP:nicotinamide-nucleotide adenylyltransferase (MNXR3827_i), EC 2.7.7.1, 2.7.7.18
   H(+) + ATP + beta-nicotinamide D-ribonucleotide <-> diphosphate(3-) + NAD(+)  (intracellular)
   Genes: AFLA_128650
   KEGG R00137

8. NADPH:NAD+ oxidoreductase (MNXR3771_i), EC 1.6.1.1, 1.6.1.2
   NADPH + NAD(+) <-> NADH(2-) + NADP(+)  (intracellular)
   Genes: AFLA_005480
   KEGG R00112

9. ATP:NAD+ 2'-phosphotransferase (MNXR3759_i), EC 2.7.1.23
   H(+) + NADP(+) + ADP <-> ATP + NAD(+)  (intracellular)
   Genes: AFLA_005480
   KEGG R00104

10. NAD nucleosidase, mitochondrial (MNXR3760_i), EC 3.2.2.5, 3.2.2.6, 3.5.1.-
   H2O + NAD(+) <-> H(+) + nicotinamide + ADP-D-ribose  (intracellular)
   Genes: AFLA_028200 or AFLA_069140 or AFLA_130060
   KEGG R00102

11. N-Ribosylnicotinamide:orthophosphate ribosyltransferase (MNXR4360_i), EC 2.4.2.1
   H(+) + nicotinamide + alpha-D-ribose 1-phosphate(2-) <-> beta-nicotinamide D-riboside + phosphate  (intracellular)
   Genes: AFLA_054680
   KEGG R02294

12. ATP:N-ribosylnicotinamide 5'-phosphotransferase (MNXR4644_i), EC 2.7.1.22
   H(+) + beta-nicotinamide D-ribonucleotide + ADP <-> beta-nicotinamide D-riboside + ATP  (intracellular)
   Genes: AFLA_026880
   KEGG R02324

13. N-ribosylnicotinamide ribohydrolase (MNXR56074_i), EC 3.2.2.1, 3.2.2.3
   H(+) + nicotinamide + beta-D-ribose <-> beta-nicotinamide D-riboside + H2O  (intracellular)
   Genes: AFLA_050830
   KEGG R01273

14. deamido-NAD+:ammonia ligase (AMP-forming) (MNXR3769_i), EC 6.3.1.5, 6.3.5.1
   H(+) + diphosphate(3-) + AMP + NAD(+) <-> NH4(+) + ATP + deamido-NAD(2-)  (intracellular)
   Genes: AFLA_006120
   KEGG R00189

15. Nicotinate D-ribonucleotide:diphosphate phosphoribosyltransferase (MNXR55749_i), EC 2.4.2.11
   H(+) + nicotinate + 5-phosphoribosyl diphosphate <-> diphosphate(3-) + nicotinate beta-D-ribonucleotide  (intracellular)
   Genes: AFLA_071040
   KEGG R01724